# Amino acid metabolism > biosynthesis > aspartate family > aspartate-derived amino acids > lysine > diaminopimelate epimerase

Organism: Oryza alta
Source: MapMan bin assignment (PLAZA 5.0)

Genes assigned to this bin (2):
- GWHGAZTO015510
- GWHGAZTO067318

Identifier: 4.1.2.2.3.4
Parent bin: Amino acid metabolism > biosynthesis > aspartate family > aspartate-derived amino acids > lysine
